Histidine biosynthesis in Halosegnis sp. DT85

Genome GCF_029338355.1 (Euryarchaeota); 10 of 11 orthologous groups present.

- PrsA, Phosphoribosylpyrophosphate synthetase (COG0462; EC 2.7.6.1): P2T37_RS08195 (WP_276233419.1, 281 aa)
- HisG, ATP phosphoribosyltransferase (COG0040; EC 2.4.2.17): P2T37_RS06415 (WP_276235971.1, 283 aa)
- HisI2, Phosphoribosyl-ATP pyrophosphohydrolase (COG0140; EC 3.6.1.31): P2T37_RS04365 (WP_276235554.1, 99 aa)
- HisI1, Phosphoribosyl-AMP cyclohydrolase (COG0139; EC 3.5.4.19): P2T37_RS08160 (WP_276233413.1, 127 aa)
- HisA, Phosphoribosylformimino-5-aminoimidazole carboxamide ribonucleotide (ProFAR) isomerase (COG0106; EC 5.3.1.16): P2T37_RS08145 (WP_276233410.1, 238 aa)
- HisF, Imidazole glycerol-phosphate, synthase subunit (COG0107; EC 4.3.2.10): P2T37_RS12825 (WP_276234350.1, 271 aa)
- HisH, Imidazole glycerol-phosphate synthase, glutamine amidotransferase subunit (COG0118; EC 4.3.2.10): P2T37_RS08685 (WP_276233513.1, 214 aa)
- HisB2, Imidazole glycerol-phosphate dehydratase (COG0131; EC 4.2.1.19): P2T37_RS08150 (WP_276233411.1, 195 aa)
- HIS2, Histidinol phosphatase, PHP family (COG1387; EC 3.1.3.15): P2T37_RS04745 (WP_276235631.1, 260 aa), P2T37_RS09985 (WP_276233778.1, 576 aa)
- HisD, Histidinol dehydrogenase (COG0141; EC 1.1.1.23): P2T37_RS01175 (WP_276234907.1, 425 aa)
Not found in this genome: HisB1/GmhB (COG0241)
